A KEGG organism pathway
Organism: Desmodus rotundus (common vampire bat) (Eukaryotes > Animals > Mammals > Chiroptera)
Projected from a reference pathway through KEGG orthologs, so not all of it need apply to this organism.

Interactions and regulation (reference wiring, genes placed by orthology)
* MYC induces expression of CCND2.
* ITGAL/ITGB2 binds ICAM1.
* ICAM1 activates HRAS group (HRAS, KRAS, NRAS, 112304041 [KRAS]).
* HRAS group activates MAP2K1/MAP2K2.
* MAP2K1/MAP2K2 activates MAPK1/MAPK3.
* ICAM1 binds ITGAL/ITGB2.
* CALR indirectly activates Calcium cation.
* Calcium cation activates PPP3CC group (PPP3CC, PPP3CB, PPP3CA, PPP3R1, PPP3R2).
* PPP3CC group activates NFATC1 group (NFATC1, NFATC2, NFATC3, NFATC4) by dephosphorylation.
* NFATC1 group induces expression of IL2.
* CANX indirectly activates Calcium cation.
* IL2RB/IL2RG activates JAK1/JAK3.
* JAK1/JAK3 activates STAT5B/112298561 [STAT5A] by phosphorylation.
* STAT5B/112298561 [STAT5A] induces expression of IL2.
* B2M binds 112297492 [MHC1] group (112297492 [MHC1], 112302342 [MHC1], 112302447 [MHC1], 112302469 [MHC1], 112313872 [MHC1], 112313873 [MHC1], 112313875 [MHC1], 112313876 [MHC1], 112313879 [MHC1], 112313880 [MHC1], 112314045 [MHC1], 112314059 [MHC1], 112314061 [MHC1], 112314062 [MHC1], 112314063 [MHC1], 112314064 [MHC1]).
* FDPS indirectly activates HRAS group.
* CDKN2B inhibits the complex of CDK4 + CCND1/CCND2/CCND3.
* The complex of CDK4 + CCND1/CCND2/CCND3 phosphorylates RB1.
* RB1 dissociates from E2F1/E2F2/E2F3.
* MAD1L1 activates the complex of BUB1B + BUB3.
* BUB1B inhibits JUN.
* JUN induces expression of MMP7.
* ANAPC1 group (ANAPC1, ANAPC2, CDC27, ANAPC4, ANAPC5, CDC16, ANAPC7, CDC23, ANAPC10, ANAPC11, CDC26, ANAPC13, ANAPC15, ANAPC16) inhibits PTTG1 and CCNB2 by ubiquitination.
* PTTG1 inhibits ESPL1.
* ATM/ATR activates CHEK1/CHEK2 by phosphorylation.
* CHEK1/CHEK2 activates TP53 by phosphorylation.
* TP53 induces expression of CDKN1A.
* CDKN1A inhibits the complex of CCNA1 group (CCNA1, CCNA2, CCNE1, CCNE2) + CDK2.
* The complex of CCNA1 group + CDK2 phosphorylates RB1.
* TNF activates TNFRSF1A.
* TNFRSF1A indirectly activates MAP3K1 and MAP3K3.
* MAP3K3 activates the complex of IKBKB + IKBKG + CHUK by phosphorylation.
* The complex of IKBKB + IKBKG + CHUK phosphorylates NFKBIA.
* NFKBIA dissociates from NFKB1/RELA.
* NFKB1/RELA induces expression of IL2, IL2RA, IL15, IL15RA, IL6, CSF2, LTA, BCL2L1 and XIAP.
* MAP3K1 activates MAP2K4 by phosphorylation.
* MAP2K4 activates MAPK9/MAPK8/MAPK10 by phosphorylation.
* MAPK9/MAPK8/MAPK10 activates JUN by phosphorylation.
* IL1R1/IL1R2 indirectly activates MAP3K3.
* PIK3R2 group (PIK3R2, PIK3R3, PIK3R1, PIK3CD, PIK3CA, PIK3CB) activates Phosphatidylinositol-3,4,5-trisphosphate.
* Phosphatidylinositol-3,4,5-trisphosphate activates AKT1/AKT3/AKT2.
* AKT1/AKT3/AKT2 indirectly activates JUN and the complex of IKBKB + IKBKG + CHUK.
* DLG1 activates PTEN.
* PTEN inhibits Phosphatidylinositol-3,4,5-trisphosphate.
* CD3D/CD3E/CD3G indirectly activates MAP3K3.
* LTBR indirectly activates MAP3K14.
* MAP3K14 activates CHUK by phosphorylation.
* CHUK activates RELB/NFKB2.
* RELB/NFKB2 induces expression of IL2, IL2RA, IL15, IL15RA, IL6, CSF2, LTA, BCL2L1 and XIAP.
* CD40 indirectly activates MAP3K14.
* TNFRSF13C indirectly activates MAP3K14.
* IKBKG activates CHUK.
* TGFB1/TGFB2/TGFB3 activates TGFBR1/TGFBR2.
* TGFBR1/TGFBR2 activates SMAD2 by phosphorylation.
* ADCY1 group (ADCY1, ADCY2, ADCY3, ADCY4, ADCY5, ADCY6, ADCY7, ADCY8, ADCY9) activates 3',5'-Cyclic AMP.
* 3',5'-Cyclic AMP activates PRKACA/PRKACB.
* PRKACA/PRKACB activates CREB1 group (CREB1, CREB3L2, CREB3L1, CREB3, CREB3L3, CREB3L4, ATF2, ATF4, CREB5, ATF6B) by phosphorylation.
* CREB1 group induces expression of CCND1.
* NFYB induces expression of 112302159 [MHC2] group (112302159 [MHC2], 112302160 [MHC2], 112302240 [MHC2], 112302328 [MHC2], 112302354 [MHC2]).
* The complex of SRF + ELK4 group (ELK4, ELK1, SPI1, ETS1, ETS2) induces expression of FOS, EGR1, FOSL1 and EGR2.
* TCF3 induces expression of POLB, LCK, BAX and CDKN2C.
* MYC induces expression of TERT.

Genes
* FDPS (112316896): farnesyl pyrophosphate synthase isoform X1 [K00787; EC 2.5.1.1, 2.5.1.10]
* PIK3CD (112299448): phosphatidylinositol 4,5-bisphosphate 3-kinase catalytic subunit delta isoform [K00922; EC 2.7.1.153]
* PIK3CA (112307667): phosphatidylinositol 4,5-bisphosphate 3-kinase catalytic subunit alpha isoform [K00922; EC 2.7.1.153]
* PIK3CB (112310002): phosphatidylinositol 4,5-bisphosphate 3-kinase catalytic subunit beta isoform isoform X1 [K00922; EC 2.7.1.153]
* PTEN (112307354): phosphatidylinositol 3,4,5-trisphosphate 3-phosphatase and dual-specificity protein phosphatase PTEN [K01110; EC 3.1.3.16, 3.1.3.48, 3.1.3.67]
* MMP7 (112317529): LOW QUALITY PROTEIN: matrilysin [K01397; EC 3.4.24.23]
* CDK4 (112319119): cyclin-dependent kinase 4 [K02089; EC 2.7.11.22]
* BAX (112310132): apoptosis regulator BAX [K02159]
* BUB3 (112300260): mitotic checkpoint protein BUB3 isoform X1 [K02180]
* CDK2 (112319068): cyclin-dependent kinase 2 [K02206; EC 2.7.11.22]
* CHEK1 (112301845): serine/threonine-protein kinase Chk1 isoform X1 [K02216; EC 2.7.11.1]
* POLB (112321484): DNA polymerase beta isoform X1 [K02330; EC 2.7.7.7, 4.2.99.-]
* ESPL1 (112318617): separin [K02365; EC 3.4.22.49]
* NFKB1 (112317867): nuclear factor NF-kappa-B p105 subunit isoform X1 [K02580]
* PIK3R2 (112305224): phosphatidylinositol 3-kinase regulatory subunit beta [K02649]
* PIK3R3 (112314466): phosphoinositide-3-kinase regulatory subunit alpha/beta/delta [K02649]
* PIK3R1 (112321016): phosphatidylinositol 3-kinase regulatory subunit alpha isoform X1 [K02649]
* ETS1 (112301871): C-ets-1 [K02678]
* HRAS (112317099): GTPase HRas isoform X1 [K02833]
* TBPL1 (112297070): TATA box-binding protein-like protein 1 [K03120]
* TBP (112297176): TATA-box-binding protein isoform X1 [K03120]
* TBPL2 (112311996): TATA box-binding protein-like protein 2 [K03120]
* TNF (112302067): tumor necrosis factor isoform X1 [K03156]
* TNFRSF1A (112321955): tumor necrosis factor receptor superfamily member 1A [K03158]
* LTBR (112321956): lymphotoxin beta receptor TNFR superfamily member 3 [K03159]
* CD40 (112304112): tumor necrosis factor receptor superfamily member 5 [K03160]
* ANAPC1 (112319397): anaphase-promoting complex subunit 1 [K03348]
* ANAPC2 (112306595): anaphase-promoting complex subunit 2 [K03349]
* CDC27 (112316220): cell division cycle protein 27 homolog isoform X1 [K03350]
* ANAPC4 (112316754): anaphase-promoting complex subunit 4 [K03351]
* ANAPC5 (112310707): anaphase-promoting complex subunit 5 [K03352]
* CDC16 (112321467): cell division cycle protein 16 homolog isoform X1 [K03353]
* ANAPC7 (112310625): anaphase-promoting complex subunit 7 [K03354]
* CDC23 (112318096): anaphase-promoting complex subunit 8 [K03355]
* ANAPC10 (112312646): anaphase-promoting complex subunit 10 [K03357]
* ANAPC11 (112298719): anaphase-promoting complex subunit 11 [K03358]
* CDC26 (112306358): anaphase-promoting complex subunit 12 [K03359]
* CDC20 (112314591): cell division cycle 20, cofactor of APC complex [K03363]
* PRKACA (112301523): cAMP-dependent protein kinase catalytic subunit alpha [K04345; EC 2.7.11.11]
* PRKACB (112309395): cAMP-dependent protein kinase catalytic subunit beta [K04345; EC 2.7.11.11]
* PPP3CC (112305248): serine/threonine-protein phosphatase 2B catalytic subunit gamma isoform isoform X1 [K04348; EC 3.1.3.16]
* PPP3CB (112305449): serine/threonine-protein phosphatase 2B catalytic subunit beta isoform isoform X1 [K04348; EC 3.1.3.16]
* PPP3CA (112317863): serine/threonine-protein phosphatase 2B catalytic subunit alpha isoform [K04348; EC 3.1.3.16]
* MAP2K1 (112311345): dual specificity mitogen-activated protein kinase kinase 1 [K04368; EC 2.7.12.2]
* MAP2K2 (112312483): dual specificity mitogen-activated protein kinase kinase 2 [K04369; EC 2.7.12.2]
* MAPK1 (112301746): mitogen-activated protein kinase 1 [K04371; EC 2.7.11.24]
* MAPK3 (112304801): mitogen-activated protein kinase 3 [K04371; EC 2.7.11.24]
* ATF4 (112321682): cyclic AMP-dependent transcription factor ATF-4 [K04374]
* ELK1 (112322485): ETS domain-containing protein Elk-1 [K04375]
* ELK4 (112318083): ETS domain-containing protein Elk-4 [K04376]
* MYC (112315592): myc proto-oncogene protein [K04377]
* SRF (112302098): serum response factor [K04378]
* FOS (112311412): proto-oncogene c-Fos [K04379]
* IL1R1 (112315147): interleukin-1 receptor type 1 [K04386]
* IL1R2 (112315222): interleukin-1 receptor type 2 [K04387]
* TGFBR2 (112309970): TGF-beta receptor type-2 [K04388; EC 2.7.11.30]
* MAP3K1 (112315269): mitogen-activated protein kinase kinase kinase 1 [K04416; EC 2.7.11.25]
* MAP3K3 (112316249): mitogen-activated protein kinase kinase kinase 3 [K04421; EC 2.7.11.25]
* MAP2K4 (112308830): dual specificity mitogen-activated protein kinase kinase 4 [K04430; EC 2.7.12.2]
* MAPK9 (112296379): mitogen-activated protein kinase 9 isoform X1 [K04440; EC 2.7.11.24]
* MAPK8 (112305558): mitogen-activated protein kinase 8 isoform X1 [K04440; EC 2.7.11.24]
* MAPK10 (112317841): mitogen-activated protein kinase 10 isoform X1 [K04440; EC 2.7.11.24]
* NFATC1 (112322654): nuclear factor of activated T-cells, cytoplasmic 1 [K04446]
* JUN (112314642): LOW QUALITY PROTEIN: transcription factor AP-1 [K04448]
* ATF2 (112305718): cyclic AMP-dependent transcription factor ATF-2 isoform X1 [K04450]
* TP53 (112308825): cellular tumor antigen p53 [K04451]
* AKT1 (112311458): RAC-alpha serine/threonine-protein kinase isoform X1 [K04456; EC 2.7.11.1]
* AKT3 (112318919): RAC-gamma serine/threonine-protein kinase [K04456; EC 2.7.11.1]
* AKT2 (112320130): RAC-beta serine/threonine-protein kinase [K04456; EC 2.7.11.1]
* MAP3K14 (112298609): mitogen-activated protein kinase kinase kinase 14 [K04466; EC 2.7.11.25]
* CHUK (112300474): LOW QUALITY PROTEIN: inhibitor of nuclear factor kappa-B kinase subunit alpha [K04467; EC 2.7.11.10]
* NFKB2 (112300178): nuclear factor NF-kappa-B p100 subunit [K04469]
* CREBBP (112298356): CREB-binding protein isoform X1 [K04498; EC 2.3.1.48]
* EP300 (112321623): histone acetyltransferase p300 isoform X1 [K04498; EC 2.3.1.48]
* SMAD2 (112322688): mothers against decapentaplegic homolog 2 isoform X1 [K04500]
* SMAD4 (112322994): mothers against decapentaplegic homolog 4 [K04501]
* FOSL1 (112317304): fos-like antigen 1 [K04502]
* CCND1 (112317273): G1/S-specific cyclin-D1 [K04503]
* BCL2L1 (112304196): bcl-2-like protein 1 [K04570]
* TGFBR1 (112304528): TGF-beta receptor type-1 [K04674; EC 2.7.11.30]
* CDKN2B (112302879): cyclin-dependent kinase 4 inhibitor B [K04685]
* XIAP (112310530): E3 ubiquitin-protein ligase XIAP [K04725; EC 2.3.2.27]
* ATM (112314280): serine-protein kinase ATM [K04728; EC 2.7.11.1]
* NFKBIA (112296519): NF-kappa-B inhibitor alpha [K04734]
* RELA (112317202): transcription factor p65 [K04735]
* IL2RA (112321040): LOW QUALITY PROTEIN: interleukin-2 receptor subunit alpha [K05068]
* IL2RB (112321925): interleukin-2 receptor subunit beta [K05069]
* IL2RG (112300079): cytokine receptor common subunit gamma [K05070]
* IL15RA (112321252): interleukin-15 receptor subunit alpha [K05074]
* TNFRSF13C (112322030): tumor necrosis factor receptor superfamily member 13C [K05151]
* IL6 (112306851): interleukin-6 [K05405]
* CSF2 (112301620): granulocyte-macrophage colony-stimulating factor [K05427]
* IL2 (112312503): interleukin-2 [K05429]
* IL15 (112312590): interleukin 15 [K05433]
* LTA (112302069): lymphotoxin-alpha [K05468]
* ITGAL (112304654): integrin alpha-L isoform X1 [K05718]
* TSPO2 (112302428): translocator protein 2 [K05770]
* TSPO (112321826): translocator protein [K05770]
* LCK (112299317): tyrosine-protein kinase Lck isoform X1 [K05856; EC 2.7.10.2]
* VDAC1 (112318103): voltage-dependent anion-selective channel protein 1 [K05862]
* 112301943: ADP/ATP translocase 3-like [K05863]
* SLC25A4 (112306713): ADP/ATP translocase 1 [K05863]
* SLC25A5 (112310580): ADP/ATP translocase 2 [K05863]
* SLC25A31 (112312642): ADP/ATP translocase 4 [K05863]
* SLC25A6 (112313387): ADP/ATP translocase 3 [K05863]
* CREB1 (112307981): cyclic AMP-responsive element-binding protein 1 isoform X1 [K05870]
* KAT2A (112298755): LOW QUALITY PROTEIN: histone acetyltransferase KAT2A [K06062; EC 2.3.1.48]
* KAT2B (112309604): histone acetyltransferase KAT2B [K06062; EC 2.3.1.48]
* PPP3R1 (112297858): calcineurin subunit B type 1 [K06268]
* PPP3R2 (112304508): calcineurin subunit B type 2 [K06268]
* TLN1 (112304416): talin-1 isoform X1 [K06271]
* TLN2 (112311282): talin-2 [K06271]
* CD3D (112314228): T-cell surface glycoprotein CD3 delta chain [K06450]
* CD3E (112314382): LOW QUALITY PROTEIN: T-cell surface glycoprotein CD3 epsilon chain [K06451]
* CD3G (112314387): T-cell surface glycoprotein CD3 gamma chain [K06452]
* CD4 (112322003): T-cell surface glycoprotein CD4 [K06454]
* ITGB2 (112304402): integrin beta-2 [K06464]
* ICAM1 (112301541): intercellular adhesion molecule 1 [K06490]
* RB1 (112313044): retinoblastoma-associated protein [K06618]
* E2F3 (112309256): transcription factor E2F3 isoform X1 [K06620]
* CDKN2C (112314586): cyclin-dependent kinase inhibitor 2C [K06622]
* CDKN1A (112302262): cyclin-dependent kinase inhibitor 1 [K06625]
* CCNE1 (112296785): G1/S-specific cyclin-E1 [K06626]
* CCNE2 (112315543): G1/S-specific cyclin-E2 isoform X1 [K06626]
* CCNA1 (112311852): cyclin-A1 [K06627]
* CCNA2 (112312522): cyclin-A2 [K06627]
* PTTG1 (112319638): securin [K06635]
* BUB1B (112311444): mitotic checkpoint serine/threonine-protein kinase BUB1 beta [K06637; EC 2.7.11.1]
* ATR (112320668): serine/threonine-protein kinase ATR [K06640; EC 2.7.11.1]
* CHEK2 (112310842): serine/threonine-protein kinase Chk2 [K06641; EC 2.7.11.1]
* MAD1L1 (112319495): mitotic spindle assembly checkpoint protein MAD1 [K06679]
* NRP1 (112317783): neuropilin-1 [K06724]
* 112297492: RLA class I histocompatibility antigen, alpha chain 11/11-like [K06751]
* 112302342: patr class I histocompatibility antigen, A-126 alpha chain-like [K06751]
* 112302447: H-2 class I histocompatibility antigen, Q9 alpha chain-like [K06751]
* 112302469: patr class I histocompatibility antigen, A-126 alpha chain-like [K06751]
* 112313872: patr class I histocompatibility antigen, alpha chain E-like [K06751]
* 112313873: patr class I histocompatibility antigen, A-2 alpha chain-like [K06751]
* 112313875: patr class I histocompatibility antigen, A-126 alpha chain-like [K06751]
* 112313876: patr class I histocompatibility antigen, B-1 alpha chain-like [K06751]
* 112313879: LOW QUALITY PROTEIN: HLA class I histocompatibility antigen, B-39 alpha chain-like [K06751]
* 112313880: HLA class I histocompatibility antigen, B-15 alpha chain-like [K06751]
* 112314045: HLA class I histocompatibility antigen, A-36 alpha chain-like isoform X1 [K06751]
* 112314059: saoe class I histocompatibility antigen, A alpha chain-like isoform X1 [K06751]
* 112314061: patr class I histocompatibility antigen, A-126 alpha chain-like isoform X1 [K06751]
* 112314062: HLA class I histocompatibility antigen, B-48 alpha chain-like [K06751]
* 112314063: patr class I histocompatibility antigen, A-126 alpha chain-like [K06751]
* 112314064: patr class I histocompatibility antigen, A-126 alpha chain-like [K06751]
* 112302159: DLA class II histocompatibility antigen, DR-1 beta chain-like [K06752]
* 112302160: SLA class II histocompatibility antigen, DQ haplotype D alpha chain-like [K06752]
* 112302240: HLA class II histocompatibility antigen, DM beta chain isoform X1 [K06752]
* 112302328: HLA class II histocompatibility antigen, DR alpha chain [K06752]
* 112302354: HLA class II histocompatibility antigen, DM alpha chain [K06752]
* IKBKB (112321547): inhibitor of nuclear factor kappa-B kinase subunit beta isoform X1 [K07209; EC 2.7.11.10]
* IKBKG (112296261): NF-kappa-B essential modulator isoform X1 [K07210]
* SLC2A1 (112299413): solute carrier family 2, facilitated glucose transporter member 1 [K07299]
* 112304041: GTPase KRas [K07827]
* KRAS (112318275): LOW QUALITY PROTEIN: GTPase KRas [K07827]
* NRAS (112313707): GTPase NRas [K07828]
* 112308882: GTP-binding nuclear protein Ran-like [K07936]
* RAN (112310778): GTP-binding nuclear protein Ran [K07936]
* ADCY1 (112306844): adenylate cyclase type 1 [K08041; EC 4.6.1.1]
* ADCY2 (112321008): adenylate cyclase type 2 [K08042; EC 4.6.1.1]
* ADCY3 (112297750): adenylate cyclase type 3 [K08043; EC 4.6.1.1]
* ADCY4 (112300586): adenylate cyclase type 4 [K08044; EC 4.6.1.1]
* ADCY5 (112320488): adenylate cyclase type 5 [K08045; EC 4.6.1.1]
* ADCY6 (112318673): adenylate cyclase type 6 isoform X1 [K08046; EC 4.6.1.1]
* ADCY7 (112296774): adenylate cyclase type 7 [K08047; EC 4.6.1.1]
* ADCY8 (112315487): adenylate cyclase type 8 isoform X1 [K08048; EC 4.6.1.1]
* ADCY9 (112298360): adenylate cyclase type 9 [K08049; EC 4.6.1.1]
* CANX (112296374): calnexin [K08054]
* B2M (112311727): beta-2-microglobulin [K08055]
* CALR (112301566): calreticulin [K08057]
* NFYB (112321811): nuclear transcription factor Y subunit beta [K08065]
* TRRAP (112320333): transformation/transcription domain-associated protein [K08874]
* CREB5 (112306927): cyclic AMP-responsive element-binding protein 5 isoform X1 [K09047]
* CREB3L2 (112299769): cyclic AMP-responsive element-binding protein 3-like protein 2 isoform X1 [K09048]
* CREB3L1 (112303463): cyclic AMP-responsive element-binding protein 3-like protein 1 isoform X1 [K09048]
* CREB3 (112304550): cyclic AMP-responsive element-binding protein 3 isoform X1 [K09048]
* CREB3L3 (112312688): cyclic AMP-responsive element-binding protein 3-like protein 3 isoform X1 [K09048]
* CREB3L4 (112316383): cyclic AMP-responsive element-binding protein 3-like protein 4 isoform X1 [K09048]
* ATF6B (112302085): cyclic AMP-dependent transcription factor ATF-6 beta isoform X1 [K09049]
* TCF3 (112312212): transcription factor E2-alpha [K09063]
* EGR1 (112318120): early growth response protein 1 [K09203]
* RELB (112312895): LOW QUALITY PROTEIN: transcription factor RelB [K09253]
* VENTX (112300160): homeobox protein MSX [K09341]
* MSX1 (112316687): homeobox protein MSX [K09341]
* MSX2 (112319509): homeobox protein MSX [K09341]
* E2F2 (112298997): transcription factor E2F2 [K09389]
* SPI1 (112303386): transcription factor PU.1 [K09438]
* CCND2 (112312821): G1/S-specific cyclin-D2 [K10151]
* CCND3 (112302074): G1/S-specific cyclin-D3 isoform X1 [K10152]
* TERT (112321116): telomerase reverse transcriptase [K11126; EC 2.7.7.49]
* JAK1 (112309187): tyrosine-protein kinase JAK1 [K11217; EC 2.7.10.2]
* JAK3 (112305180): tyrosine-protein kinase JAK3 [K11218; EC 2.7.10.2]
* 112298561: signal transducer and activator of transcription 5A [K11223]
* STAT5B (112298560): signal transducer and activator of transcription 5B [K11224]
* KAT5 (112317174): histone acetyltransferase KAT5 isoform X1 [K11304; EC 2.3.1.48]
* DLG1 (112320513): disks large homolog 1 isoform X1 [K12076]
* ANAPC13 (112309569): anaphase-promoting complex subunit 13 [K12456]
* EGR2 (112305498): early growth response protein 2 [K12496]
* TGFB1 (112320009): transforming growth factor beta-1 [K13375]
* TGFB2 (112318906): transforming growth factor beta-2 isoform X1 [K13376]
* TGFB3 (112311221): transforming growth factor beta-3 [K13377]
* XPO1 (112297894): exportin-1 [K14290]
* 112303041: voltage-dependent anion channel protein 2 [K15040]
* VDAC2 (112305359): LOW QUALITY PROTEIN: voltage-dependent anion-selective channel protein 2 [K15040]
* VDAC3 (112321447): voltage-dependent anion-selective channel protein 3 [K15041]
* RANBP3 (112312677): Ran-binding protein 3 [K15304]
* VAC14 (112300766): vacuole morphology and inheritance protein 14 [K15305]
* 112296549: Ran-binding protein 1 [K15306]
* RANBP1 (112301920): Ran-binding protein 1 [K15306]
* GPS2 (112308612): G protein pathway suppressor 2 [K15307]
* 112320024: tristetraprolin [K15308]
* ZFP36 (112320126): tristetraprolin [K15308]
* CRTC1 (112305214): CREB-regulated transcription coactivator 1 [K15309]
* CRTC2 (112316349): CREB-regulated transcription coactivator 2 isoform X1 [K16333]
* CRTC3 (112306135): CREB-regulated transcription coactivator 3 [K16334]
* NFATC2 (112303992): nuclear factor of activated T-cells, cytoplasmic 2 [K17332]
* NFATC3 (112300806): nuclear factor of activated T-cells, cytoplasmic 3 isoform X1 [K17333]
* NFATC4 (112300562): nuclear factor of activated T-cells, cytoplasmic 4 isoform X1 [K17334]
* E2F1 (112303722): transcription factor E2F1 [K17454]
* CCNB2 (112311449): G2/mitotic-specific cyclin-B2 [K21770]
* ETS2 (112305880): C-ets-2 [K21932]
* ANAPC15 (112315981): anaphase-promoting complex subunit 15 [K25228]
* ANAPC16 (112305551): anaphase-promoting complex subunit 16 [K25229]

This pathway is Human T-cell leukemia virus 1 infection - Desmodus rotundus (common vampire bat).
KEGG pathway dro05166
Class: Human Diseases > Infectious disease: viral
